Organism: Vibrio agarilyticus. Proteins placed by automatic annotation (unreviewed entries).

Sub-pathway: pyridoxine 5'-phosphate from D-erythrose 4-phosphate
Step 1 of 5: erythrose-4-phosphate dehydrogenase (EC 1.2.1.72). Genes: epd (HGP28_08145, A0A7X8TQH1)
  D-erythrose 4-phosphate + NAD(+) + H2O = 4-phospho-D-erythronate + NADH + 2 H(+) [RHEA:12056]
Step 2 of 5: 4-phosphoerythronate dehydrogenase (EC 1.1.1.290). Genes: pdxB (HGP28_10285, A0A7X8TR84)
  4-phospho-D-erythronate + NAD(+) = (R)-3-hydroxy-2-oxo-4-phosphooxybutanoate + NADH + H(+) [RHEA:18829]
Step 3 of 5: phosphoserine transaminase (EC 2.6.1.52). Genes: serC (HGP28_00525, A0A7X8TMM9)
  4-(phosphooxy)-L-threonine + 2-oxoglutarate = (R)-3-hydroxy-2-oxo-4-phosphooxybutanoate + L-glutamate [RHEA:16573]
  O-phospho-L-serine + 2-oxoglutarate = 3-phosphooxypyruvate + L-glutamate [RHEA:14329]
Step 4 of 5: 4-hydroxythreonine-4-phosphate dehydrogenase (EC 1.1.1.262). Genes: pdxA (HGP28_05635, A0A7X8TP94)
  4-(phosphooxy)-L-threonine + NAD(+) = 3-amino-2-oxopropyl phosphate + CO2 + NADH [RHEA:32275]
Step 5 of 5: pyridoxine 5'-phosphate synthase (EC 2.6.99.2). Genes: pdxJ (HGP28_07990, A0A7X8TQF2)
  3-amino-2-oxopropyl phosphate + 1-deoxy-D-xylulose 5-phosphate = pyridoxine 5'-phosphate + phosphate + 2 H2O + H(+) [RHEA:15265]

Pathway: pyridoxine 5'-phosphate biosynthesis (cofactor biosynthesis) in Vibrio agarilyticus.
